EMBL GEMs Desulfovibrio alkalitolerans DSM 16529: Cysteine Metabolism
Organism: Desulfovibrio alkalitolerans DSM 16529
10 reactions and 17 genes.
The model file names no subsystems; reactions are grouped by the subsystem or pathway that their identifiers have in BiGG, VMH, KEGG or MetaCyc, so a group may be only a fragment of its pathway.

1. Alanyl aminopeptidase (cys-gly), EC 3.4.13.18
   Cys-Gly + H2O → L-Cysteine + Glycine  (cytosol)
   Genes: WP_020887076.1

2. Cysteine Desulfhydrase, EC 4.4.1.8
   L-Cysteine + H2O → Hydrogen sulfide + Ammonium + Pyruvate  (cytosol)
   Genes: WP_020888021.1

3. Cysteine synthase, EC 2.5.1.65
   O-Acetyl-L-serine + Hydrogen sulfide → Acetate + L-Cysteine + H+  (cytosol)
   Genes: WP_020886115.1 or WP_020886175.1 or WP_020886509.1 or WP_020887406.1

4. Cysteine transaminase, EC 2.6.1.3
   2-Oxoglutarate + L-Cysteine ⇌ L-Glutamate + Mercaptopyruvate  (cytosol)
   Genes: WP_020888244.1

5. Sulfate adenyltransferase, EC 2.7.7.4
   ATP + GTP + H2O + Sulfate → Adenosine 5'-phosphosulfate + GDP + Phosphate + Diphosphate  (cytosol)
   Genes: WP_020886886.1

6. Adenylyl-sulfate kinase, EC 2.7.1.25
   Adenosine 5'-phosphosulfate + ATP → ADP + H+ + 3'-Phosphoadenylyl sulfate  (cytosol)
   Genes: WP_020885845.1 or WP_020886291.1 or WP_020887972.1

7. Phosphoadenylyl-sulfate reductase (thioredoxin), EC 1.8.4.8
   3'-Phosphoadenylyl sulfate + Reduced thioredoxin → 2 H+ + Adenosine 3',5'-bisphosphate + Sulfite + Oxidized thioredoxin  (cytosol)
   Genes: WP_020886844.1 or WP_020888145.1

8. 3',5'-bisphosphate nucleotidase, EC 3.1.3.7
   H2O + Adenosine 3',5'-bisphosphate → AMP + Phosphate  (cytosol)
   Genes: WP_020885648.1 or WP_020887765.1

9. Serine O-acetyltransferase, EC 2.3.1.30
   Acetyl-CoA + L-Serine ⇌ O-Acetyl-L-serine + Coenzyme A  (cytosol)
   Genes: WP_020886176.1

10. O-acetyl-L-serine sulfhydrylase, EC 2.5.1.47
   O-Acetyl-L-serine + Thiosulfate → Acetate + S-Sulfo-L-cysteine  (cytosol)
   Genes: WP_020887807.1

Genes: WP_020885845.1, WP_020886291.1, WP_020887972.1, WP_020887076.1, WP_020885648.1, WP_020887765.1, WP_020888021.1, WP_020886115.1, WP_020886175.1, WP_020886509.1, WP_020887406.1, WP_020888244.1, WP_020886844.1, WP_020888145.1, WP_020886886.1, WP_020886176.1, WP_020887807.1